Fumigatus_GEM (panAsp-GEM), a genome-scale metabolic model of Aspergillus fumigatus: subsystems with one or two reactions
The model file names no subsystems; reactions are grouped by the subsystem or pathway that their identifiers have in BiGG, VMH, KEGG or MetaCyc, so a group may be only a fragment of its pathway.

Cell wall
1. chitobiose N-acetylglucosaminohydrolase, EC 3.2.1.52
   chitobiose + H2O -> 2 2-Acetamido-2-deoxy-D-glucose  (cytoplasm)
   Genes: AFUA_8G04060 or AFUA_2G00640 or AFUA_3G11780
2. chitobiose N-acetylglucosaminohydrolase, EC 3.2.1.52
   chitobiose + H2O -> 2 2-Acetamido-2-deoxy-D-glucose  (extracellular)
   Genes: AFUA_8G05020

o-diquinones biosynthesis
1. catechol:oxygen oxidoreductase;; 1,2-benzenediol:oxygen oxidoreductase, EC 1.10.3.1, 1.14.18.1
   2 1,2-benzoquinone + 2 H2O -> 2 catechol + oxygen  (cytoplasm)
   Genes: AFUA_1G17430 or AFUA_4G13780
2. catechol:oxygen oxidoreductase;; 1,2-benzenediol:oxygen oxidoreductase, EC 1.10.3.1, 1.14.18.1
   2 1,2-benzoquinone + 2 H2O -> 2 catechol + oxygen  (extracellular)
   Genes: AFUA_3G01070

Inorganic Ion Transport and Metabolism
1. farnesyl-diphosphate:farnesyl-diphosphate farnesyltransferase, EC 2.5.1.21, 2.5.1.96, 2.5.1.103
   2 2-trans,6-trans-farnesyl diphosphate -> diphosphate + presqualene diphosphate  (mitochondrion)
   Genes: AFUA_7G01220

Glycolysis / Gluconeogenesis;Pyruvate metabolism
1. pyruvate decarboxylase, EC 4.1.1.1
   2-(alpha-Hydroxyethyl)thiamine diphosphate -> thiamin diphosphate + acetaldehyde  (cytoplasm)
   Genes: AFUA_6G00750 or AFUA_5G14810 or AFUA_3G11070

superpathway of hexitol degradation (bacteria)
1. D-Mannitol-1-phosphate:NAD+ 5-oxidoreductase, EC 1.1.1.17
   D-fructose 6-phosphate + NADH -> D-mannitol 1-phosphate + NAD(+)  (cytoplasm)
   Genes: AFUA_2G10660

Atrazine degradation
1. urea hydro-lyase (cyanamide-forming), EC 4.2.1.69
   Carbodiimide + H2O -> urea  (cytoplasm)
   Genes: AFUA_7G06270 or AFUA_1G10870

Aromatic Compounds Degradation, Toluene Pathway
1. catechol:oxygen 2,3-oxidoreductase (decyclizing), EC 1.13.11.2
   oxygen + catechol -> (2E,4E-2-hydroxy-6-oxohexa-2,4-dienoate  (cytoplasm)

guaiacol biosynthesis
1. S-Adenosyl-L-methionine:catechol O-methyltransferase, EC 2.1.1.6
   S-adenosyl-L-homocysteine + guaiacol -> S-adenosyl-L-methionine + catechol  (nucleus)
   Genes: AFUA_2G00150 or AFUA_5G06990 or AFUA_2G15085
2. S-Adenosyl-L-methionine:catechol O-methyltransferase, EC 2.1.1.6
   S-adenosyl-L-homocysteine + guaiacol -> S-adenosyl-L-methionine + catechol  (cytoplasm)
   Genes: AFUA_2G00150 or AFUA_5G06990 or AFUA_2G15085

Carbon fixation in photosynthetic organisms
1. D-Fructose 6-phosphate:D-glyceraldehyde-3-phosphate glycolaldehyde transferase, EC 2.2.1.1
   D-fructose 6-phosphate + D-glyceraldehyde 3-phosphate <-> D-xylulose 5-phosphate + D-erythrose 4-phosphate  (cytoplasm)
   Genes: AFUA_1G13500

Nucleotide sugar metabolism
1. UDP-D-glucuronate carboxy-lyase (UDP-D-xylose-forming), EC 4.1.1.35
   UDP-glucuronate <-> UDP-alpha-D-xylose + CO2  (cytoplasm)

Transport, extracellular
1. cholesterol ester acylhydrolase, EC 3.1.1.13
   H2O [lipid_particle] + Cholesterol ester [lipid_particle] -> fatty acid [lipid_particle] + cholesterol [lipid_particle]  (lipid_particle)
   Genes: AFUA_5G08960

Ubiquinone Biosynthesis
1. 4-Coumarate:CoA ligase (AMP-forming), EC 6.2.1.12
   4-coumarate + ATP + coenzyme A -> 4-coumaroyl-CoA + diphosphate + AMP  (cytoplasm)
   Genes: AFUA_1G13110
2. 4-Coumarate:CoA ligase (AMP-forming), EC 6.2.1.12
   4-coumarate + ATP + coenzyme A -> 4-coumaroyl-CoA + diphosphate + AMP  (peroxisome)
   Genes: AFUA_1G13110

starch degradation III
1. 1,4-alpha-D-Glucan:orthophosphate alpha-D-glucosyltransferase, EC 2.4.1.1
   Amylose + phosphate -> 2 B00001 + alpha-D-glucose 1-phosphate  (nucleus)
   Genes: AFUA_1G12920
2. 1,4-alpha-D-Glucan:orthophosphate alpha-D-glucosyltransferase, EC 2.4.1.1
   Amylose + phosphate -> 2 B00001 + alpha-D-glucose 1-phosphate  (cytoplasm)
   Genes: AFUA_1G12920

Urea cycle and metabolism of amino groups
1. 4-Aminobutyraldehyde:NAD+ oxidoreductase, EC 1.2.1.3
   4-aminobutanal + H2O + NADP(+) -> gamma-aminobutyrate + NADPH  (cytoplasm)
   Genes: AFUA_2G00720 or AFUA_4G08600 or AFUA_6G11430 or AFUA_7G01000 or AFUA_8G02310
2. 4-Aminobutyraldehyde:NAD+ oxidoreductase, EC 1.2.1.3
   4-aminobutanal + H2O + NADP(+) -> gamma-aminobutyrate + NADPH  (mitochondrion)
   Genes: AFUA_2G00720 or AFUA_4G08600 or AFUA_6G11430 or AFUA_7G01000 or AFUA_8G02310

VITAMIN A METABOLISM
1. retinol:NAD+ oxidoreductase, EC 1.1.1.1, 1.1.1.105
   all-trans-retinal + NADH -> all-trans-retinol + NAD(+)  (cytoplasm)
   Genes: AFUA_2G04590 or AFUA_2G01040 or AFUA_5G06240 or AFUA_7G04380 or AFUA_7G01010

Isoquinoline alkaloid biosynthesis
1. Monophenol,L-dopa:oxygen oxidoreductase, EC 1.14.13.-, 1.14.18.1
   NADH + oxygen + tyramine -> H2O + NAD(+) + dopamine  (cytoplasm)
   Genes: AFUA_4G13780 or AFUA_1G17430
2. Monophenol,L-dopa:oxygen oxidoreductase, EC 1.14.13.-, 1.14.18.1
   tyramine + NADH + oxygen -> dopamine + H2O + NAD(+)  (extracellular)
   Genes: AFUA_3G01070

C5-Branched dibasic acid metabolism
1. Itaconate:CoA ligase (GDP-forming), EC 6.2.1.4
   GTP + itaconate + coenzyme A <-> GDP + itaconyl-CoA + phosphate  (mitochondrion)
   Genes: (AFUA_5G06130 or AFUA_1G10830) and (AFUA_4G00290 or AFUA_4G04520)
2. Itaconate:CoA ligase (ADP-forming), EC 6.2.1.5
   itaconate + ATP + coenzyme A -> itaconyl-CoA + ADP + phosphate  (mitochondrion)
   Genes: (AFUA_5G06130 or AFUA_1G10830) and (AFUA_4G00290 or AFUA_4G04520)

Alternate Carbon and Nitrogen source, Amines and Polyamines Metabolism
1. p-Cumic alcohol:NADP+ oxidoreductase, EC 1.2.1.8
   betaine aldehyde + H2O + NADP(+) -> glycine betaine + NADPH  (peroxisome)
   Genes: AFUA_1G00470 or AFUA_8G04080

Amino acids and related molecules
1. D-O-Phosphoserine phosphohydrolase, EC 3.1.3.3
   O-Phospho-D-serine + H2O -> D-serine + phosphate  (mitochondrion)
   Genes: AFUA_3G06550

Ascorbate and aldarate metabolism
1. D-Glucuronolactone:NAD+ oxidoreductase, EC 1.2.1.3
   D-Glucurone + 2 H2O + NAD(+) -> D-glucarate + NADH  (cytoplasm)
   Genes: AFUA_2G00720 or AFUA_7G01000 or AFUA_6G11430

Fatty acid elongation in mitochondria
1. trans-Oct-2-enoyl-CoA reductase, EC 1.3.1.8, 1.3.1.38
   trans-oct-2-enoyl-CoA + NADPH -> octanoyl-CoA + NADP(+)  (mitochondrion)
   Genes: AFUA_3G04150

Fatty acid oxidation
1. trans-Dodec-2-enoyl-CoA reductase, EC 1.3.1.8, 1.3.1.38
   trans-dodec-2-enoyl-CoA + NADPH -> lauroyl-CoA + NADP(+)  (mitochondrion)
   Genes: AFUA_3G04150

Chlorocyclohexane and chlorobenzene degradation
1. 4-Carboxymethylenebut-2-en-4-olide lactonohydrolase, EC 3.1.1.45
   cis-dienelactone + H2O -> 2-maleylacetate  (cytoplasm)
   Genes: AFUA_1G07130

oleate beta-oxidation (isomerase-dependent, yeast)
1. 3-cis-Dodecenoyl-CoA delta3-cis-delta2-trans-isomerase, EC 5.3.3.8
   3-cis-dodecenoyl-CoA <-> trans-dodec-2-enoyl-CoA  (cytoplasm)
   Genes: AFUA_6G04040

lactose degradation II
1. 3-Ketolactose galactohydrolase, EC 3.2.1.23
   3'-ketolactose + H2O -> 3-keto-beta-D-galactose + beta-D-glucose  (extracellular)
   Genes: AFUA_1G16700 or AFUA_1G14170 or AFUA_6G06660 or AFUA_5G14090 or AFUA_5G14550 or AFUA_3G00380

Primary bile acid biosynthesis
1. (24R,25R)-3alpha,7alpha,24-trihydroxy-5beta-cholestanoyl-CoA:NAD+ oxidoreductase, EC 1.1.1.-
   3alpha,7alpha-dihydroxy-24-oxo-5beta-cholestanoyl CoA + NADH -> (24R,25R)-3alpha,7alpha,24-trihydroxy-5beta-cholestanoyl CoA + NAD(+)  (cytoplasm)
   Genes: AFUA_3G00620 or AFUA_5G11240 or AFUA_5G00300 or AFUA_4G03900 or AFUA_3G11930
2. (24R,25R)-3alpha,7alpha,12alpha,24-tetrahydroxy-5beta-cholestanoyl-CoA:NAD+ oxidoreductase, EC 1.1.1.-
   3alpha,7alpha,12alpha-trihydroxy-24-oxo-5-beta-cholestanoyl CoA + NADH -> (24R,25R)-3alpha,7alpha,12alpha,24-tetrahydroxy-5beta-cholestanoyl CoA + NAD(+)  (cytoplasm)
   Genes: AFUA_3G00620 or AFUA_5G11240 or AFUA_5G00300 or AFUA_4G03900 or AFUA_3G11930

Stilbene, coumarine and lignin biosynthesis
1. beta-D-Glucosyl-2-coumarinate glucohydrolase, EC 3.2.1.21
   cis-coumarinic acid-beta-D-glucoside + H2O -> coumarinate + D-glucose  (cytoplasm)
   Genes: AFUA_7G00240 or AFUA_6G12010 or AFUA_7G06140 or AFUA_1G16400 or AFUA_8G02100 or AFUA_6G11910 or AFUA_6G14490 or AFUA_5G07080 or AFUA_6G03570 or AFUA_6G08700 or AFUA_3G00230 or AFUA_1G14710 or AFUA_6G14600 or AFUA_5G07190 or AFUA_3G12600 or AFUA_1G17410 or AFUA_1G05770

Biosynthesis of ansamycins
1. sedoheptulose-7-phosphate:D-glyceraldehyde-3-phosphate glycolaldehydetransferase; sedoheptulose-7-phosphate:D-glyceraldehyde-3-phosphate glycolaldehydetransferase, EC 2.2.1.1
   1-deoxy-1-imino-D-erythrose 4-phosphate + sedoheptulose 7-phosphate -> 3-amino-3-deoxy-D-fructose 6-phosphate + D-ribose 5-phosphate  (cytoplasm)
   Genes: AFUA_1G13500
2. UDP-3-dehydro-alpha-D-glucose dehydrogenase, EC 1.1.1.-
   NAD(+) + UDP-glucose <-> UDP-3-keto-D-glucose + NADH  (cytoplasm)
   Genes: AFUA_3G00620 or AFUA_5G11240 or AFUA_5G00300 or AFUA_4G03900 or AFUA_3G11930

Various types of N-glycan biosynthesis
1. alpha 1,2-mannosyloligosaccharide alpha-D-mannohydrolase, EC 3.2.1.209
   (GlcNAc)2 (Man)9 (Asn)1 [endoplasmic_reticulum] + H2O [endoplasmic_reticulum] <-> D-Mannose [endoplasmic_reticulum] + (GlcNAc)2 (Man)8 (Asn)1 [endoplasmic_reticulum]  (endoplasmic_reticulum)
   Genes: AFUA_6G06790
2. alpha 1,6-mannosyltransferase, EC 2.4.1.232
   GDP-mannose [endoplasmic_reticulum] + (GlcNAc)2 (Man)8 (Asn)1 [endoplasmic_reticulum] -> (GlcNAc)2(Man)9(Asn)1 [endoplasmic_reticulum] + GDP [endoplasmic_reticulum]  (endoplasmic_reticulum)
   Genes: AFUA_5G08580

Mannitol Metabolism
1. mannitol:NAD+ 1-oxidoreductase, EC 1.1.1.255
   NADH + D-Mannose -> NAD(+) + D-mannitol  (cytoplasm)
2. D-Mannitol:NAD+ 2-oxidoreductase, EC 1.1.1.11, 1.1.1.67
   NAD(+) + D-mannitol <-> NADH + D-fructose  (cytoplasm)
   Genes: AFUA_4G14450

formaldehyde oxidation II (glutathione-dependent)
1. S-(hydroxymethyl)glutathione:NADP+ oxidoreductase, EC 1.1.1.284
   S-hydroxymethylglutathione + NADP(+) -> S-formylglutathione + NADPH  (cytoplasm)
   Genes: AFUA_2G01040

glycine betaine biosynthesis IV (from glycine)
1. S-adenosyl-L-methionine:sarcosine N-methyltransferase, EC 2.1.1.156, 2.1.1.157, 2.1.1.162
   S-adenosyl-L-methionine + sarcosine <-> S-adenosyl-L-homocysteine + N,N-dimethylglycine  (cytoplasm)

Glycosaminoglycan degradation
1. alpha-N-acetylglucosaminidase, EC 3.2.1.50
   (GlcA)2 (GlcNAc)2 (S)2 [endoplasmic_reticulum] + H2O [endoplasmic_reticulum] -> 2-Acetamido-2-deoxy-D-glucose [endoplasmic_reticulum] + (GlcA)2 (GlcNAc)1 (S)2 [endoplasmic_reticulum]  (endoplasmic_reticulum)
   Genes: AFUA_2G09410

L-cysteine biosynthesis III (from L-homocysteine)
1. L-cystathionine cysteine-lyase, EC 4.4.1.1
   L-cystathionine <-> 2-Aminobut-2-enoate + L-cysteine  (cytoplasm)
   Genes: AFUA_8G04340

D-glucuronate degradation II
1. D-Glucarate synthase
   H2O + NAD(+) + D-glucuronate <-> NADH + D-glucarate  (cytoplasm)

Sesquiterpenoid and triterpenoid biosynthesis
1. (S)-2,3-epoxysqualene mutase [cyclizing, (17Z)-protosta-17(20),24-dien-3beta-ol-forming], EC 5.4.99.32
   (S)-2,3-epoxysqualene <-> Protostadienol  (cytoplasm)
   Genes: AFUA_4G14770
2. (S)-2,3-epoxysqualene mutase [cyclizing, (17Z)-protosta-17(20),24-dien-3beta-ol-forming], EC 5.4.99.32
   (S)-2,3-epoxysqualene <-> Protostadienol  (peroxisome)
   Genes: AFUA_4G14770

Carotenoid biosynthesis
1. torulene:oxygen 4',5'-oxidoreductase (bond-cleaving), EC 1.13.11.59
   Torulene + oxygen -> 3-Methyl-2-butenal + beta-apo-4'-carotenal  (cytoplasm)
   Genes: AFUA_1G17340 or AFUA_2G14410
2. 4'-apo-beta,psi-carotenal:NAD+ oxidoreductase, EC 1.2.1.82
   beta-apo-4'-carotenal + H2O + NAD(+) <-> neurosporaxanthin + NADH  (peroxisome)
   Genes: AFUA_4G13500

fumigaclavine biosynthesis
1. festuclavine:NAD+ oxidoreductase, EC 1.5.1.44
   6,8-Dimethyl-6,7-didehydroergoline + NADH -> Festuclavine + NAD(+)  (cytoplasm)
   Genes: AFUA_2G17970
2. festuclavine:NAD+ oxidoreductase, EC 1.5.1.44
   6,8-Dimethyl-6,7-didehydroergoline + NADH -> Festuclavine + NAD(+)  (mitochondrion)
   Genes: AFUA_2G17970

fumitremorgin C biosynthesis
1. dimethylallyl-diphosphate:brevianamide-F dimethylallyl-C-2-transferase, EC 2.5.1.106
   Brevianamide F + dimethylallyl diphosphate -> Tryprostatin B + diphosphate  (nucleus)
   Genes: AFUA_8G00210
2. S-adenosyl-L-methionine:6-hydroxytryprostatin B O-methyltransferase, EC 2.1.1.293
   6-Hydroxytryprostatin B + S-adenosyl-L-methionine -> Tryprostatin A + S-adenosyl-L-homocysteine  (cytoplasm)
   Genes: AFUA_8G00200

fumitremorgin A biosynthesis
1. dimethylallyl-diphosphate:12alpha,13alpha-dihydroxyfumitremorgin C dimethylallyl-N-1-transferase, EC 2.5.1.110
   dimethylallyl diphosphate + 12alpha,13alpha-Dihydroxyfumitremorgin C -> Fumitremorgin B + diphosphate  (cytoplasm)
   Genes: AFUA_8G00250

Amino Acid Metabolism
1. N2-Acetyl-L-ornithine:L-glutamate N-acetyltransferase, EC 2.3.1.35
   N2-acetyl-L-ornithine + L-glutamate <-> N-acetyl-L-glutamate + L-ornithine  (mitochondrion)
   Genes: AFUA_5G08120

UREA CYCLE
1. L-glutamate gamma-semialdehyde:NAD+ oxidoreductase, EC 1.2.1.88
   L-Glutamate 5-semialdehyde + H2O + NAD(+) -> NADH + L-glutamate  (mitochondrion)
   Genes: AFUA_6G08750

beta-alanine biosynthesis II
1. Propanoate:CoA ligase (AMP-forming), EC 6.2.1.1, 6.2.1.17
   ATP + coenzyme A + propionate <-> diphosphate + AMP + propionyl-CoA  (cytoplasm)
   Genes: AFUA_4G11080 or AFUA_8G00500 or AFUA_2G07780
2. Propanoate:CoA ligase (AMP-forming), EC 6.2.1.1, 6.2.1.17
   ATP + coenzyme A + propionate <-> diphosphate + AMP + propionyl-CoA  (peroxisome)
   Genes: AFUA_4G11080 or AFUA_8G00500 or AFUA_2G07780

Cofactor biosynthesis: Folate biosynthesis
1. 5-methyltetrahydrofolate:NADP+ oxidoreductase, EC 1.5.1.20
   NADPH + 5,10-methylenetetrahydrofolate -> NADP(+) + 5-Methyltetrahydrofolate  (cytoplasm)
   Genes: AFUA_5G03480 or AFUA_2G11300
2. 5-methyltetrahydrofolate:NADP+ oxidoreductase, EC 1.5.1.20
   NADPH + 5,10-methylenetetrahydrofolate -> NADP(+) + 5-Methyltetrahydrofolate  (mitochondrion)
   Genes: AFUA_5G03480 or AFUA_2G11300

Lipids
1. Decanoyl-CoA:acetyl-CoA C-acyltransferase, EC 2.3.1.16
   3-oxolauroyl-CoA + coenzyme A -> acetyl-CoA + decanoyl-CoA  (peroxisome)
   Genes: AFUA_4G10950 or AFUA_7G04080

Complex Alcohol Metabolism
1. Phenylethylalcohol:NAD+ oxidoreductase, EC 1.1.1.90
   NADH + phenylacetaldehyde -> 2-phenylethanol + NAD(+)  (cytoplasm)
   Genes: AFUA_2G04590 or AFUA_5G06240 or AFUA_7G01010 or AFUA_7G04380 or AFUA_2G01040

Glycine, serine and threonine metabolism;Lysine biosynthesis
1. ATP:L-aspartate 4-phosphotransferase, EC 2.7.2.4
   ATP + L-aspartate -> 4-phospho-L-aspartate + ADP  (cytoplasm)
   Genes: AFUA_5G05590

Biomass and maintenance functions
1. ATP phosphohydrolase, EC 3.6.1.3, 3.6.1.5, 3.6.1.8, 3.6.1.15
   PO ratio + ADP + phosphate -> H2O + ATP  (mitochondrion)
   Genes: AFUA_8G05320 and AFUA_5G10550 and AFUA_1G03510 and AFUA_1G03100 and AFUA_2G09310 and AFUA_2G12400 and AFUA_8G05440 and AFUA_4G09360 and AFUA_6G03810 and AFUA_2G05510 and AFUA_1G16280 and AFUA_3G10630 and AFUA_2G02275 and AFUA_5G02370

homolactic fermentation
1. D-glucose-6-phosphate aldose-ketose-isomerase, EC 5.3.1.9
   D-glucose 6-phosphate <-> D-fructose 6-phosphate  (cytoplasm)
   Genes: AFUA_2G09790

Glutamate metabolism;Nitrogen metabolism;Arginine and proline metabolism
1. L-glutamate:NADP+ oxidoreductase (deaminating), EC 1.4.1.3, 1.4.1.4, 1.4.1.13
   NADPH + 2-oxoglutarate + NH3 -> H2O + NADP(+) + L-glutamate  (cytoplasm)
   Genes: AFUA_4G06620

Methylglyoxal Metabolism
1. (R)-S-Lactoylglutathione hydrolase, EC 3.1.2.6
   (R)-S-lactoylglutathione + H2O -> (R)-lactate + glutathione  (cytoplasm)
   Genes: AFUA_5G12840
2. (R)-S-Lactoylglutathione methylglyoxal-lyase (isomerizing), EC 4.4.1.5
   methylglyoxal + glutathione -> (R)-S-lactoylglutathione  (cytoplasm)
   Genes: AFUA_2G13550 or AFUA_6G07940 or AFUA_5G14830

colanic acid building blocks biosynthesis
1. D-mannose-6-phosphate aldose-ketose-isomerase, EC 5.3.1.8
   D-mannose 6-phosphate <-> D-fructose 6-phosphate  (cytoplasm)
   Genes: AFUA_1G13280 or AFUA_4G08410

Other function
1. 10-Formyltetrahydrofolate:L-methionyl-tRNA N-formyltransferase, EC 2.1.2.9
   L-methionyl-tRNA(Met) + 10-Formyltetrahydrofolate -> N-Formylmethionyl-tRNA + tetrahydrofolate  (mitochondrion)
   Genes: AFUA_6G06920

Sterol Biosynthesis
1. ATP:(R)-5-phosphomevalonate phosphotransferase, EC 2.7.4.2
   (R)-5-Phosphomevalonate + ATP -> ADP + (R)-5-Diphosphomevalonate  (cytoplasm)
   Genes: AFUA_5G10680
2. ATP:(R)-5-diphosphomevalonate carboxy-lyase (adding ATP; isopentenyl-diphosphate-forming); ATP:(R)-5-diphosphomevalonate carboxy-lyase (dehydrating), EC 4.1.1.33
   (R)-5-Diphosphomevalonate + ATP -> ADP + phosphate + CO2 + isopentenyl diphosphate  (cytoplasm)
   Genes: AFUA_4G07130

Aminosugars metabolism
1. acetyl-CoA:D-glucosamine-6-phosphate N-acetyltransferase, EC 2.3.1.4
   acetyl-CoA + D-glucosamine 6-phosphate <-> N-acetyl-D-glucosamine 6-phosphate + coenzyme A  (cytoplasm)
   Genes: AFUA_6G02460

NAD/NADH phosphorylation and dephosphorylation
1. ATP:NADH 2'-phosphotransferase, EC 2.7.1.86
   ATP + NADH -> NADPH + ADP  (mitochondrion)
   Genes: AFUA_5G05890

Glycolysis / Gluconeogenesis;Carbon fixation
1. ATP:3-phospho-D-glycerate 1-phosphotransferase, EC 2.7.2.3
   3-phospho-D-glyceroyl phosphate + ADP -> 3-phospho-D-glycerate + ATP  (cytoplasm)
   Genes: AFUA_1G10350

TCA cycle
1. Pyruvate:carbon-dioxide ligase (ADP-forming), EC 6.4.1.1
   bicarbonate + ATP + pyruvate -> ADP + phosphate + oxaloacetate  (cytoplasm)
   Genes: AFUA_4G07710

Carbon fixation
1. sedoheptulose 1,7-bisphosphate D-glyceraldehyde-3-phosphate-lyase, EC 4.1.2.13
   sedoheptulose 1,7-bisphosphate <-> D-erythrose 4-phosphate + Glycerone phosphate  (cytoplasm)
   Genes: AFUA_3G11690 or AFUA_5G10290

Nucleotide interconversion
1. ATP:sulfate adenylyltransferase, EC 2.7.7.4
   ATP + sulfate -> diphosphate + 5'-adenylyl sulfate  (cytoplasm)
   Genes: AFUA_3G06530

CoA Biosynthesis
1. (R)-4'-phosphopantothenate:L-cysteine ligase (ATP-utilizing), EC 6.3.2.51
   ATP + L-cysteine + D-4'-Phosphopantothenate -> diphosphate + AMP + (R)-4'-Phosphopantothenoyl-L-cysteine  (cytoplasm)
   Genes: AFUA_3G07230

Aflatoxin biosynthesis
1. S-adenosyl-L-methionine:sterigmatocystin 8-O-methyltransferase, EC 2.1.1.110
   sterigmatocystin + S-adenosyl-L-methionine <-> 8-O-methylsterigmatocystin + S-adenosyl-L-homocysteine  (nucleus)
   Genes: AFUA_5G02640
2. S-adenosyl-L-methionine:sterigmatocystin 8-O-methyltransferase, EC 2.1.1.110
   sterigmatocystin + S-adenosyl-L-methionine <-> 8-O-methylsterigmatocystin + S-adenosyl-L-homocysteine  (cytoplasm)
   Genes: AFUA_5G02640

Xylose Metabolism
1. xylitol:NADP+ oxidoreductase, EC 1.1.1.21, 1.1.1.307
   D-xylose + NADPH -> xylitol + NADP(+)  (cytoplasm)
   Genes: AFUA_1G04820

Inositol Metabolism
1. 3-Oxopropanoate:NAD+ oxidoreductase (decarboxylating, CoA-acetylating), EC 1.2.1.18, 1.2.1.27
   NAD(+) + coenzyme A + 3-Oxopropanoate -> NADH + CO2 + acetyl-CoA  (mitochondrion)
   Genes: AFUA_4G12870

Glycolysis / Gluconeogenesis;Alanine and aspartate metabolism
1. pyruvate:thiamin diphosphate acetaldehydetransferase (decarboxylating), EC 1.2.4.1, 2.2.1.6, 4.1.1.1
   pyruvate + thiamin diphosphate -> CO2 + 2-(alpha-Hydroxyethyl)thiamine diphosphate  (mitochondrion)
   Genes: (AFUA_2G04870 or AFUA_1G06960) and AFUA_3G04170
2. pyruvate:thiamin diphosphate acetaldehydetransferase (decarboxylating), EC 1.2.4.1, 2.2.1.6, 4.1.1.1
   pyruvate + thiamin diphosphate -> CO2 + 2-(alpha-Hydroxyethyl)thiamine diphosphate  (cytoplasm)
   Genes: AFUA_6G00750 or AFUA_5G14810 or AFUA_3G11070

Flavonoid biosynthesis
1. naringenin,[reduced NADPH---hemoprotein reductase]:oxygen oxidoreductase (3'-hydroxylating), EC 1.14.14.81, 1.14.14.82
   naringenin + NADPH + oxygen -> eriodictyol + H2O + NADP(+)  (nucleus)
   Genes: AFUA_6G07400
2. naringenin,[reduced NADPH---hemoprotein reductase]:oxygen oxidoreductase (3'-hydroxylating), EC 1.14.14.81, 1.14.14.82
   naringenin + NADPH + oxygen -> eriodictyol + H2O + NADP(+)  (cytoplasm)
   Genes: AFUA_6G07400

Pyrimidine Biosynthesis
1. (S)-dihydroorotate:NAD+ oxidoreductase, EC 1.3.1.14
   NAD(+) + (S)-dihydroorotate -> NADH + orotate  (cytoplasm)

Sulfur metabolism
1. Sulfite:oxygen oxidoreductase, EC 1.8.3.1
   H2O + oxygen + sulfite -> sulfate + H2O2  (nucleus)
   Genes: AFUA_5G02190
2. Sulfite:oxygen oxidoreductase, EC 1.8.3.1
   H2O + oxygen + sulfite -> sulfate + H2O2  (cytoplasm)
   Genes: AFUA_5G02190

Lipoic acid metabolism
1. lipoate-protein ligase, EC 6.3.1.20
   Apoprotein + Lipoyl-AMP -> AMP + Enzyme N6-(lipoyl)lysine  (mitochondrion)
   Genes: AFUA_1G06950
2. octanoyl-[acp]:sulfur sulfurtransferase, EC 2.8.1.8
   3 Octanoyl-[acp] + 3 S-adenosyl-L-methionine + 2 Sulfur -> 3 Lipoyl-[acp] + 3 L-methionine + 3 5'-deoxyadenosine  (mitochondrion)
   Genes: AFUA_3G06560

Carbohydrates and related molecules
1. Formamide amidohydrolase, EC 3.5.1.49
   formamide + H2O -> formate + NH3  (cytoplasm)
   Genes: AFUA_2G02020